MapMan bin: Multi-process regulation > phosphatidylinositol and inositol phosphate system > biosynthesis > phosphatidylinositol kinase activities
Species: Setaria italica
Database: MapMan bin assignment (PLAZA 5.0)
Identifier: 27.5.1.4
Parent bin: Multi-process regulation > phosphatidylinositol and inositol phosphate system > biosynthesis
Child terms with annotated genes: Multi-process regulation > phosphatidylinositol and inositol phosphate system > biosynthesis > phosphatidylinositol kinase activities > phosphatidylinositol 3-kinase (VPS34) (2); Multi-process regulation > phosphatidylinositol and inositol phosphate system > biosynthesis > phosphatidylinositol kinase activities > phosphatidylinositol 4-kinase activities (11); Multi-process regulation > phosphatidylinositol and inositol phosphate system > biosynthesis > phosphatidylinositol kinase activities > phosphatidylinositol 4-phosphate 5-kinase (PIP5K) (9); Multi-process regulation > phosphatidylinositol and inositol phosphate system > biosynthesis > phosphatidylinositol kinase activities > phosphatidylinositol 3-phosphate 5-kinase (FAB1) (8); Multi-process regulation > phosphatidylinositol and inositol phosphate system > biosynthesis > phosphatidylinositol kinase activities > phosphatidylinositol 3,5-bisphosphate biosynthesis scaffold protein (VAC14) (1)

Multi-process regulation > phosphatidylinositol and inositol phosphate system > biosynthesis > phosphatidylinositol kinase activities > phosphatidylinositol 3-kinase (VPS34) (2):
Seita.6G091400, Seita.6G101600

Multi-process regulation > phosphatidylinositol and inositol phosphate system > biosynthesis > phosphatidylinositol kinase activities > phosphatidylinositol 4-kinase activities (11):
Seita.1G130600, Seita.2G241800, Seita.3G031200, Seita.3G043200, Seita.3G123900, Seita.4G124500, Seita.4G159700, Seita.5G046500, Seita.6G191800, Seita.8G100700, Seita.9G119700

Multi-process regulation > phosphatidylinositol and inositol phosphate system > biosynthesis > phosphatidylinositol kinase activities > phosphatidylinositol 4-phosphate 5-kinase (PIP5K) (9):
Seita.9G202600, Seita.9G399600, Seita.9G126300, Seita.9G454700, Seita.9G123600, Seita.4G291800, Seita.8G027400, Seita.2G418500, Seita.9G399500

Multi-process regulation > phosphatidylinositol and inositol phosphate system > biosynthesis > phosphatidylinositol kinase activities > phosphatidylinositol 3-phosphate 5-kinase (FAB1) (8):
- Seita.2G200700
- Seita.3G002200
- Seita.4G115600
- Seita.4G162500
- Seita.5G398600
- Seita.6G005800
- Seita.6G154600
- Seita.6G168700

Multi-process regulation > phosphatidylinositol and inositol phosphate system > biosynthesis > phosphatidylinositol kinase activities > phosphatidylinositol 3,5-bisphosphate biosynthesis scaffold protein (VAC14) (1):
- Seita.9G485400
